MapMan bin: 29 > 5 > 5 > 2
Species: Solanum tuberosum
Database: MapMan bin assignment (Mercator4 v7, UniTato)
Identifier: 29.5.5.2
Parent bin: 29 > 5 > 5

Genes assigned to this bin (1):
- Soltu.DM.05G003100
